Organism: Callithrix jacchus

Receptors in cell-cell communication lists:
FLT4: listed by ConnectomeDB2025; inferred from the human pair; PMID 21148085, 9435229
ITGA9: listed by ConnectomeDB2025; inferred from the human pair; PMID 15590642
ITGB1: listed by ConnectomeDB2025; inferred from the human pair; PMID 15590642
KDR: listed by ConnectomeDB2025; inferred from the human pair; PMID 9435229
NRP2: listed by ConnectomeDB2025; inferred from the human pair; PMID 16816121

Ligand: VEGFD